Glycolysis in Haloquadratum walsbyi DSM 16790

Class: Carbohydrate degradation. Proteins placed by automatic annotation (unreviewed entries).

Sub-pathway: D-glyceraldehyde 3-phosphate from glycerone phosphate
Step 1 of 1: triose-phosphate isomerase (EC 5.3.1.1). Genes: tpiA (HQ_3360A, Q18F07)
  D-glyceraldehyde 3-phosphate = dihydroxyacetone phosphate [RHEA:18585]

Sub-pathway: pyruvate from D-glyceraldehyde 3-phosphate
Step 1 of 5: glyceraldehyde-3-phosphate dehydrogenase (phosphorylating) (EC 1.2.1.12); glyceraldehyde-3-phosphate dehydrogenase (NAD(P)(+)) (phosphorylating) (EC 1.2.1.59). Genes: gap3 (HQ_2025A, Q18IL8), gap1 (HQ_1360A, Q18KG2)
  D-glyceraldehyde 3-phosphate + phosphate + NAD(+) = (2R)-3-phospho-glyceroyl phosphate + NADH + H(+) [RHEA:10300]
  D-glyceraldehyde 3-phosphate + phosphate + NADP(+) = (2R)-3-phospho-glyceroyl phosphate + NADPH + H(+) [RHEA:10296]
Step 5 of 5: pyruvate kinase (EC 2.7.1.40). Genes: pykA (HQ_1573A, Q18JV3)
  pyruvate + ATP = phosphoenolpyruvate + ADP + H(+) [RHEA:18157]
